MapMan bin: Protein homeostasis > ubiquitin-proteasome system > ubiquitin-fold protein conjugation > MUB conjugation
Species: Davidia involucrata
Database: MapMan bin assignment (PLAZA 5.0)
Identifier: 19.2.2.5
Parent bin: Protein homeostasis > ubiquitin-proteasome system > ubiquitin-fold protein conjugation
Child terms with annotated genes: Protein homeostasis > ubiquitin-proteasome system > ubiquitin-fold protein conjugation > MUB conjugation > ubiquitin-fold protein (MUB) (7); Protein homeostasis > ubiquitin-proteasome system > ubiquitin-fold protein conjugation > MUB conjugation > conjugation E2 protein (11)

Protein homeostasis > ubiquitin-proteasome system > ubiquitin-fold protein conjugation > MUB conjugation > ubiquitin-fold protein (MUB) (7):
Dinv25639, Dinv19740, Dinv13056, Dinv11481, Dinv33005, Dinv44731, Dinv33314

Protein homeostasis > ubiquitin-proteasome system > ubiquitin-fold protein conjugation > MUB conjugation > conjugation E2 protein (11):
Dinv25358, Dinv41941, Dinv16958, Dinv19648, Dinv28345, Dinv40906, Dinv14103, Dinv28745, Dinv38867, Dinv12287, Dinv32551
